photosynthesis light reactions

Organism: Cannabis sativa Purple Kush
Source: Csativa_pkCyc enzyme list, placed on PMN pathways by enzyme name (computationally predicted pathway/genome database)

Identifier: PWY-101
Pathway class: Electron Transfer Chains; Photosynthesis
Part of: oxygenic photosynthesis
Expected taxonomic range: Cyanobacteriota; Dictyochophyceae; Glaucocystophyceae; Chlorarachniophyceae; Raphidophyceae; Eustigmatophyceae; Dinophyceae; Chromerida; Bacillariophyta; Cryptophyta; Haptophyceae; Xanthophyceae; Chlorophyta; Euglenozoa; Rhodophyta; Phaeophyceae; Chrysophyceae; Bacteria; Viridiplantae
Evidence in the reference record: experimental

Summary (from the reference record of this pathway):
Photosynthesis is composed of two processes, the light reactions and the dark reactions. The light reactions take place in the two photosystems - photosystem I and photosystem II, where light energy is harvested and is used to power the transfer of electrons from water, via a series of electron donors and acceptors, to the final acceptor NADP+, which is reduced to NADPH. The NADPH generated by the light reactions is used for sugar synthesis in the dark reactions. The light reactions also generate a proton motive force across the thylakoid membrane, and the proton gradient is used to synthesize ATP. There are two general chemical reactions involved in the light reactions: water oxidation in photosystem II, and NADP reduction in photosystem I. Both of the photosystems are large multiprotein complexes contained within the thylakoid membranes of all types of plants, algae and cyanobacteria, and both photosystems capture the light by means of large antennae systems, consisting of chlorophylls and carotenoids. Photosystem II (PSII) utilizes solar energy for splitting water molecules, and transfers the electrons obtained from the water molecule via an electron transfer chain that ends with a plastoquinone. The excitation of the photosystem II reaction center (RC) via light absorption by chlorophylls in the antenna drives the transfer of a very high potential electron from the cluster of four chlorophylls bound to the D1- and D2-proteins (known as P680) to a pheophytin acceptor, resulting in a P680* radical. The radical transfers the electron to a firmly bound a plastoquinone (PQ) called QA, which transfers it to a second, not firmly bound PQ, called QB. When QB is fully reduced and protonated to PLASTOQUINOL-1 (PQH2) form, it diffuses from the QB-binding site into the lipid matrix of the membrane (for more information see photosystem II). The path between the two photosystems is not direct. The QB plastoquinone first transfers the electrons to a third complex, the plastoquinol--plastocyanin reductase (better known as the cytochrome b6f complex monomer), where the electrons are transferred to the protein plastocyanin. Finally plastocyanin travels to photosystem I, and delivers the electrons to one of its components, P700, which is located on the inside of the thylakoids (the lumen). photosystem I (PS I) catalyzes the light driven electron transfer from plastocyanin to a ferredoxin, which is on the stromal side of the membrane. As in photosystem II, photosystem I performs both light capturing and electron transfer. The light capturing is performed by the large antenna system that consists of 90 antenna chlorophylls and 22 carotenoids. The electron transport chain consists of six chlorophylls, two phylloquinones and three [4Fe-4S] iron-sulfur clusters. The electron transfer chain of PS I starts with P700, a heterodimer of a chlorophyll a and a chlorophyll a' (the C13 epimer of chlorophyll a). As in photosystem II, a high energy electron is removed from P700 after excitation by light, and that electron is transferred through the system. The role of the electron delivered from photosystem II by plastocyanin is to re-reduce P700. From P700 the electron is transferred stepwise to A (a chlorophyll a molecule), A0 (another chlorophyll a molecule), A1 (a phylloquinone molecule) and then through three 4Fe4S clusters, named FX, FA and FB. From the terminal 4Fe4S cluster, FB, the electron is transferred to the 2Fe2S cluster of a ferredoxin, which leaves photosystem I and transfers the electron to the ferredoxin-NADP oxidoreductase (EC 1.18.1.2), where NADP+ is finally reduced to NADPH. Under conditions of iron limitation, a flavodoxin may replace the ferredoxin [PMID 15977059]. Cyanobacterial PS I can exist in both trimeric and monomeric forms. The trimeric form has been shown to be the prominent oligomeric state at low light intensity. The monomeric unit of PSI from Synechococcus elongatus consists of 12 protein subunits, to which 127 cofactors are non-covalently bound. Some components of photosystem I and photosystem II in plants are different from those in photosynthetic microbes.

Reaction steps:
1. hν [cytosol] + 2 plastoquinone + 4 H+ [out] + 2 H2O [in] => 2 plastoquinol + 4 H+ [in] + dioxygen [in] (EC 1.10.3.9; PSII-RXN)
   enzyme: photosystem II, encoded by PK06693.1, PK22911.1, PK19151.1, PK01760.1, PK07372.1, PK14482.1, PK24810.1, PK11482.1, PK02040.1, PK25631.1, PK14558.1, PK29442.1, PK20613.1, PK02757.1, PK27680.1, PK03936.1, PK18089.1, PK08934.1
2. a plastoquinol + 2 oxidized plastocyanin [in] + 2 H+ [out] => a plastoquinone + 4 H+ [in] + 2 reduced plastocyanin [in] (EC 7.1.1.6; PLASTOQUINOL--PLASTOCYANIN-REDUCTASE-RXN)
   enzyme: plastoquinol-plastocyanin reductase, encoded by PK25488.1, PK05758.1, PK15361.1
3. hν [cytosol] + a reduced plastocyanin [in] + an oxidized ferredoxin [iron-sulfur] cluster [out] => an oxidized plastocyanin [in] + a reduced ferredoxin [iron-sulfur] cluster [out] (EC 1.97.1.12; RXN-15479)
   enzyme: photosystem I, encoded by PK21104.1, PK07289.1, PK22690.1, PK27336.1, PK17456.1, PK28470.1, PK15555.1, PK28282.1, PK02779.1, PK13054.1, PK26833.1, PK23180.1, PK12567.1
4. NADP+ [out] + H+ [out] + 2 reduced ferredoxin [iron-sulfur] cluster [out] <=> 2 oxidized ferredoxin [iron-sulfur] cluster [out] + NADPH [out] (EC 1.18.1.2; 1.18.1.2-RXN)
   enzyme: ferredoxin-NADP+ reductase, encoded by PK27934.1, PK12107.1, PK11813.1

Genes (37): PK06693.1, PK22911.1, PK19151.1, PK01760.1, PK07372.1, PK14482.1, PK24810.1, PK11482.1, PK02040.1, PK25631.1, PK14558.1, PK29442.1, PK20613.1, PK02757.1, PK27680.1, PK03936.1, PK18089.1, PK08934.1, PK25488.1, PK05758.1, PK15361.1, PK21104.1, PK07289.1, PK22690.1, PK27336.1, PK17456.1, PK28470.1, PK15555.1, PK28282.1, PK02779.1, PK13054.1, PK26833.1, PK23180.1, PK12567.1, PK27934.1, PK12107.1, PK11813.1
